GMP biosynthesis in Talaromyces atroroseus

Class: Purine metabolism. Proteins placed by automatic annotation (unreviewed entries).

Sub-pathway: GMP from XMP (L-Gln route)
Step 1 of 1: GMP synthase (glutamine-hydrolyzing) (EC 6.3.5.2). Genes: UA08_03133 (A0A225ARR3)
  XMP + L-glutamine + ATP + H2O = GMP + L-glutamate + AMP + diphosphate + 2 H(+) [RHEA:11680]
